MapMan bin: RNA processing > pre-mRNA splicing > spliceosome-associated non-snRNP factor activities > SMU splicing factor complex
Species: Acer truncatum
Database: MapMan bin assignment (PLAZA 5.0)
Identifier: 16.2.6.10
Parent bin: RNA processing > pre-mRNA splicing > spliceosome-associated non-snRNP factor activities
Child terms with annotated genes: RNA processing > pre-mRNA splicing > spliceosome-associated non-snRNP factor activities > SMU splicing factor complex > component SMU1 (1); RNA processing > pre-mRNA splicing > spliceosome-associated non-snRNP factor activities > SMU splicing factor complex > component SMU2 (1)

RNA processing > pre-mRNA splicing > spliceosome-associated non-snRNP factor activities > SMU splicing factor complex > component SMU1 (1):
- Atru.chr13.2273

RNA processing > pre-mRNA splicing > spliceosome-associated non-snRNP factor activities > SMU splicing factor complex > component SMU2 (1):
- Atru.chr7.1769
